L-arginine biosynthesis in Dichanthelium oligosanthes

Class: Amino-acid biosynthesis. Proteins placed by automatic annotation (unreviewed entries).

Sub-pathway: N(2)-acetyl-L-ornithine from L-glutamate
Step 1 of 4: amino-acid N-acetyltransferase (EC 2.3.1.1). Genes: BAE44_0025491 (A0A1E5UKU6), BAE44_0021699 (A0A1E5UWG4)
  L-glutamate + acetyl-CoA = N-acetyl-L-glutamate + CoA + H(+) [RHEA:24292]
Step 1 of 4: amino-acid N-acetyltransferase (EC 2.3.1.1); glutamate N-acetyltransferase (EC 2.3.1.35). Genes: BAE44_0026135 (A0A1E5UIX8)
  L-glutamate + acetyl-CoA = N-acetyl-L-glutamate + CoA + H(+) [RHEA:24292]
  N(2)-acetyl-L-ornithine + L-glutamate = N-acetyl-L-glutamate + L-ornithine [RHEA:15349]
